Protein modification > S-glutathionylation
Lupinus albus, MapMan bin assignment (PLAZA 5.0)

Identifier: 18.8
Parent bin: Protein modification
Child terms with annotated genes: Protein modification > S-glutathionylation > glutaredoxin (41)

Protein modification > S-glutathionylation > glutaredoxin (41):
- Lalb_Chr04g0257061
- Lalb_Chr18g0047381
- Lalb_Chr15g0078701
- Lalb_Chr11g0071491
- Lalb_Chr18g0055651
- Lalb_Chr21g0306751
- Lalb_Chr21g0306731
- Lalb_Chr21g0306711
- Lalb_Chr12g0196501
- Lalb_Chr18g0047371
- Lalb_Chr18g0055661
- Lalb_Chr15g0078711
- Lalb_Chr13g0303831
- Lalb_Chr10g0091991
- Lalb_Chr18g0047361
- Lalb_Chr02g0143131
- Lalb_Chr18g0047351
- Lalb_Chr08g0245031
- Lalb_Chr13g0293881
- Lalb_Chr13g0303821
- Lalb_Chr08g0231501
- Lalb_Chr22g0351021
- Lalb_Chr04g0259731
- Lalb_Chr06g0170891
- Lalb_Chr20g0121501
- Lalb_Chr21g0306741
- Lalb_Chr00c01g0403891
- Lalb_Chr16g0377711
- Lalb_Chr24g0399721
- Lalb_Chr01g0005861
- Lalb_Chr18g0047331
- Lalb_Chr18g0047391
- Lalb_Chr23g0273301
- Lalb_Chr02g0143141
- Lalb_Chr24g0399991
- Lalb_Chr21g0306721
- Lalb_Chr07g0187571
- Lalb_Chr14g0366361
- Lalb_Chr14g0367201
- Lalb_Chr04g0258001
- Lalb_Chr18g0047401
